Target: Osm
Organism: Rattus norvegicus (translated from human by orthology)
Evidence: text mining, prediction, high-throughput screens or automatic expansion of pathway diagrams; not curated as such by hand
Identifier: Q65Z15
Protein name: Oncostatin-M

Text-mined or predicted regulation:
- Hnf4a induces transcription of Osm [ExTRI; PMID 12774017]
- Sp1 (Transcription factor Sp1) induces transcription of Osm [ExTRI; PMID 9478976]
- Spi1 induces transcription of Osm [ExTRI; PMID 9478976]
- Transcription factors without a cited paper, each regulates transcription of Osm: A0A8I5ZMQ8, Esr1, Ets1 [PAZAR, DoRothEA confidence D]; Klf1 [ReMap, DoRothEA confidence D]